Pathway: Phosphotransferase system (PTS) - Corynebacterium minutissimum
KEGG pathway cmin02060
Organism: Corynebacterium minutissimum (Prokaryotes > Bacteria > Actinomycetota > Corynebacterium)
Projected from a reference pathway through KEGG orthologs, so not all of it need apply to this organism.
Class: Environmental Information Processing > Membrane transport

The phosphoenolpyruvate (PEP)-dependent phosphotransferase system (PTS) is a major mechanism used by bacteria for uptake of carbohydrates, particularly hexoses, hexitols, and disaccharides, where the source of energy is from PEP. The PTS consists of two general components, enzyme I (EI) and histidine phosphocarrier protein (HPr), and of membrane-bound sugar specific permeases (enzymes II). Each enzyme II (EII) complex consists of one or two hydrophobic integral membrane domains (domains C and D) and two hydrophilic domains (domains A and B). EII complexes may exist as distinct proteins or as a single multidomain protein. The PTS catalyzes the uptake of carbohydrates and their conversion into their respective phosphoesters during transport. There are four successive phosphoryl transfers in the PTS. Initial autophosphorylation of EI, using PEP as a substrate, is followed by transfer of the phosphoryl group from EI to HPr. EIIA catalyzes the self-phosphoryl transfer from HPr after which the phosphoryl group is transferred to histidine or cysteine residues of EIIB. The sugar is transported through the membrane-bound EIIC and is phosphorylated by the appropriate sugar-specific EIIB.

## Interactions and regulation (reference wiring, genes placed by orthology)
* ptsI activates ptsH by phosphorylation.
* ptsH activates nagE, ptsS, ptsG, the complex of ulaA + ulaC and manP by phosphorylation.
* nagE is linked to N-Acetyl-D-glucosamine 6-phosphate (relation type not given).
* ptsG is linked to Arbutin 6-phosphate/Salicin 6-phosphate (relation type not given).
* ptsS is linked to Sucrose 6-phosphate (relation type not given).
* manP activates D-Mannose 6-phosphate by phosphorylation.
* The complex of ulaA + ulaC is linked to L-Ascorbate 6-phosphate (relation type not given).
* ptsH activates ptsF by phosphorylation.
* fruK is linked to beta-D-Fructose 1,6-bisphosphate (relation type not given).
* N-Acetyl-D-glucosamine is linked to nagE (relation type not given).
* Sucrose is linked to ptsS (relation type not given).
* Arbutin/Salicin is linked to ptsG (relation type not given).
* D-Mannose activates manP by phosphorylation.
* Ascorbate is linked to the complex of ulaA + ulaC (relation type not given).

## Genes
* ptsI (NCTC10288_01002): phosphoenolpyruvate-protein phosphotransferase [K08483; EC 2.7.3.9]
* ptsH (NCTC10288_00999): Phosphocarrier protein HPr [K02784]
* nagE (NCTC10288_02287): PTS system, N-acetylglucosamine-specific IIABC component [K02804; EC 2.7.1.193]
* ptsS (NCTC10288_02130): PTS system, sucrose-specific IIBC component [K02810; EC 2.7.1.211]
* ptsG (NCTC10288_00277): PTS system, glucose-specific IIABC component [K02757; EC 2.7.1.-]
* manP (NCTC10288_01303): PTS system, fructose-specific IIABC component [K25814; EC 2.7.1.191]
* ulaC (NCTC10288_01931): putative phosphotransferase system protein [K02821; EC 2.7.1.194]
* ulaA (NCTC10288_01930): PTS system ascorbate-specific transporter subunit IIC [K03475]
* ptsF (NCTC10288_01000): fructose specific PTS system component [K02770; EC 2.7.1.202]
* fruK (NCTC10288_01001): 1-phosphofructokinase [K00882; EC 2.7.1.56]
